Pathway: Fructose and mannose metabolism - Citrobacter telavivensis
KEGG pathway ctel00051
Organism: Citrobacter telavivensis (Prokaryotes > Bacteria > Enterobacteria > Citrobacter)
Genes are placed on KEGG's reference pathway by orthology. The organism may not use every step.
Class: Metabolism > Carbohydrate metabolism

GDP-Man biosynthesis, Fru-6P => GDP-Man (module M01000, complete in this genome)
1) D-Fructose 6-phosphate <=> D-Mannose 6-phosphate. D-Mannose 6-phosphate <=> D-Fructose 6-phosphate (R00772, EC 5.3.1.8). Catalysed by mannose-6-phosphate isomerase: manA (GBC03_17995).
2) D-Mannose 6-phosphate <=> D-Mannose 1-phosphate (R01818, EC 5.4.2.8). Catalysed by phosphomannomutase: cpsG (GBC03_13985), GBC03_14070.
3) D-Mannose 1-phosphate => GDP-mannose. GTP + D-Mannose 1-phosphate <=> Diphosphate + GDP-mannose (R00885, EC 2.7.7.13). Catalysed by mannose-1-phosphate guanylyltransferase: cpsB (GBC03_13980), GBC03_14060.

GDP-L-Fuc biosynthesis, GDP-Man => GDP-L-Fuc (module M01016, complete in this genome)
1) GDP-mannose => GDP-4-dehydro-6-deoxy-D-mannose. GDP-mannose <=> GDP-4-dehydro-6-deoxy-D-mannose + H2O (R00888, EC 4.2.1.47). Catalysed by GDPmannose 4,6-dehydratase: gmd (GBC03_13960), gmd (GBC03_14045).
2) GDP-4-dehydro-6-deoxy-D-mannose => GDP-L-fucose. GDP-L-fucose + NADP+ <=> GDP-4-dehydro-6-deoxy-D-mannose + NADPH + H+ (R05692, EC 1.1.1.271). Catalysed by GDP-L-fucose synthase: fcl (GBC03_13965), GBC03_14050.

Further reactions
  D-Fructose => D-Fructose 6-phosphate. ATP + D-Fructose <=> ADP + D-Fructose 6-phosphate (R00760, EC 2.7.1.4). Catalysed by fructokinase: GBC03_07585, GBC03_24035.
  D-Fructose 6-phosphate => D-Fructose 1,6-bisphosphate. ATP + D-Fructose 6-phosphate <=> ADP + D-Fructose 1,6-bisphosphate (R00756, EC 2.7.1.11). Catalysed by 6-phosphofructokinase 1: GBC03_05355, pfkA (GBC03_05715); 6-phosphofructokinase 2: pfkB (GBC03_18680).
  D-Fructose 1,6-bisphosphate => D-Fructose 6-phosphate. D-Fructose 1,6-bisphosphate + H2O <=> D-Fructose 6-phosphate + Orthophosphate (R00762, EC 3.1.3.11). Catalysed by fructose-1,6-bisphosphatase II: glpX (GBC03_05780), GBC03_26015; fructose-1,6-bisphosphatase I: GBC03_07600.
  D-Fructose 1,6-bisphosphate <=> D-Glyceraldehyde 3-phosphate. D-Fructose 1,6-bisphosphate <=> Glycerone phosphate + D-Glyceraldehyde 3-phosphate (R01068, EC 4.1.2.13). Catalysed by fructose-bisphosphate aldolase, class II: GBC03_05370, fba (GBC03_23965), fbaA (GBC03_25965); fructose-bisphosphate aldolase, class I: fbaB (GBC03_13830).
  D-Glyceraldehyde 3-phosphate <=> Glycerone phosphate (R01015, EC 5.3.1.1). Catalysed by triosephosphate isomerase (TIM): tpiA (GBC03_05760).
  D-Fructose 1-phosphate <=> Glycerone phosphate + D-Glyceraldehyde (R02568, EC 4.1.2.13). Catalysed by fructose-bisphosphate aldolase, class II: GBC03_05370, fba, fbaA; fructose-bisphosphate aldolase, class I: fbaB.
  D-Fructose 1-phosphate => D-Fructose 1,6-bisphosphate. ATP + D-Fructose 1-phosphate <=> ADP + D-Fructose 1,6-bisphosphate (R13203, EC 2.7.1.56). Catalysed by 1-phosphofructokinase: fruK (GBC03_13525).
  D-Fructose => D-Fructose 1-phosphate. Protein N(pi)-phospho-L-histidine + D-Fructose <=> Protein histidine + D-Fructose 1-phosphate (R03232, EC 2.7.1.202). Catalysed by fructose PTS system EIIBC or EIIC component: fruA (GBC03_13530), GBC03_27800.
  D-Mannose => D-Mannose 6-phosphate. Protein N(pi)-phospho-L-histidine + D-Mannose <=> Protein histidine + D-Mannose 6-phosphate (R02630, EC 2.7.1.191). Catalysed by mannose PTS system EIIA component: GBC03_25700; mannose PTS system EIIAB component: manX (GBC03_15680), GBC03_24405; mannose PTS system EIIC component: GBC03_15675, GBC03_24415, GBC03_25710; mannose PTS system EIID component: manZ (GBC03_15670), GBC03_24410.
  2-(alpha-D-Mannosyl)-3-phosphoglycerate => 2-O-(alpha-D-Mannosyl)-D-glycerate. 2-(alpha-D-Mannosyl)-3-phosphoglycerate + H2O <=> 2-O-(alpha-D-Mannosyl)-D-glycerate + Orthophosphate (R05790, EC 3.1.3.70). Catalysed by mannosyl-3-phosphoglycerate phosphatase: GBC03_14905.
  L-Rhamnose <=> L-Rhamnulose (R02437, EC 5.3.1.14). Catalysed by L-rhamnose isomerase: rhaA (GBC03_05445).
  L-Rhamnulose => L-Rhamnulose 1-phosphate. ATP + L-Rhamnulose <=> ADP + L-Rhamnulose 1-phosphate (R03014, EC 2.7.1.5). Catalysed by rhamnulokinase: rhaB (GBC03_05450).
  L-Rhamnulose 1-phosphate => (S)-Lactaldehyde + Glycerone phosphate. L-Rhamnulose 1-phosphate <=> Glycerone phosphate + (S)-Lactaldehyde (R02263, EC 4.1.2.19). Catalysed by rhamnulose-1-phosphate aldolase: rhaD (GBC03_05440).
  L-Rhamnonate => 2-Dehydro-3-deoxy-L-rhamnonate. L-Rhamnonate <=> 2-Dehydro-3-deoxy-L-rhamnonate + H2O (R03774, EC 4.2.1.90). Catalysed by L-rhamnonate dehydratase: rhmD (GBC03_13095).
  2-Dehydro-3-deoxy-L-rhamnonate => (S)-Lactaldehyde. 2-Dehydro-3-deoxy-L-rhamnonate <=> (S)-Lactaldehyde + Pyruvate (R02261, EC 4.1.2.53). Catalysed by 2-dehydro-3-deoxy-L-rhamnonate aldolase: GBC03_08335, GBC03_13105.
  D-Sorbitol <=> D-Fructose. D-Sorbitol + NAD+ <=> D-Fructose + NADH + H+ (R00875, EC 1.1.1.14). Catalysed by L-iditol 2-dehydrogenase: GBC03_18955, GBC03_22310, GBC03_22330.
  alpha-D-Glucose <=> D-Fructose (R00878, EC 5.3.1.5). Catalysed by xylose isomerase: xylA (GBC03_03510).
  D-Sorbitol => Sorbitol 6-phosphate. Protein N(pi)-phospho-L-histidine + D-Sorbitol <=> Protein histidine + Sorbitol 6-phosphate (R05820, EC 2.7.1.198). Catalysed by glucitol/sorbitol PTS system EIIA component: srlB (GBC03_10040), GBC03_13175; glucitol/sorbitol PTS system EIIB component: srlE (GBC03_10045), GBC03_13180; glucitol/sorbitol PTS system EIIC component: srlA (GBC03_10050), GBC03_13170.
  Sorbitol 6-phosphate <=> D-Fructose 6-phosphate. Sorbitol 6-phosphate + NAD+ <=> D-Fructose 6-phosphate + NADH + H+ (R07133, EC 1.1.1.140). Catalysed by sorbitol-6-phosphate 2-dehydrogenase: GBC03_06375, srlD (GBC03_10035).
  L-Fucose <=> L-Fuculose (R03163, EC 5.3.1.25, 5.3.1.3). Catalysed by L-fucose/D-arabinose isomerase: fucI (GBC03_09600).
  L-Fuculose => L-Fuculose 1-phosphate. ATP + L-Fuculose <=> ADP + L-Fuculose 1-phosphate (R03241, EC 2.7.1.51). Catalysed by L-fuculokinase: fucK (GBC03_09595).
  L-Fuculose 1-phosphate => (S)-Lactaldehyde + Glycerone phosphate. L-Fuculose 1-phosphate <=> Glycerone phosphate + (S)-Lactaldehyde (R02262, EC 4.1.2.17). Catalysed by L-fuculose-phosphate aldolase: fucA (GBC03_09625).
  D-Allose 6-phosphate <=> D-Allulose 6-phosphate (R09030, EC 5.3.1.6). Catalysed by ribose 5-phosphate isomerase B: rpiB (GBC03_15800).
  L-Sorbose => Sorbose 1-phosphate. Protein N(pi)-phospho-L-histidine + L-Sorbose <=> Protein histidine + Sorbose 1-phosphate (R04076, EC 2.7.1.206). Catalysed by sorbose PTS system EIIA component: GBC03_06370; sorbose PTS system EIIB component: GBC03_06365; sorbose PTS system EIIC component: GBC03_06360; sorbose PTS system EIID component: manZ (GBC03_06355).
  L-Fucose => L-Fucono-1,5-lactone. L-Fucose + NAD+ <=> L-Fucono-1,5-lactone + NADH + H+ (R08926, EC 1.1.1.122). Catalysed by D-threo-aldose 1-dehydrogenase: GBC03_03990.
  alpha-L-Fucopyranose <=> beta-L-Fucopyranose (R10764, EC 5.1.3.29). Catalysed by L-fucose mutarotase: GBC03_09030, fucU (GBC03_09590).
  D-Mannitol 1-phosphate <=> D-Fructose 6-phosphate. D-Mannitol 1-phosphate + NAD+ <=> D-Fructose 6-phosphate + NADH + H+ (R00758, EC 1.1.1.17). Catalysed by mannitol-1-phosphate 5-dehydrogenase: mtlD (GBC03_03630).
  D-Mannitol 1-phosphate <=> Mannitol. D-Mannitol 1-phosphate + H2O <=> Mannitol + Orthophosphate (R02167, EC 3.1.3.22). Catalysed by mannitol-1-/sugar-/sorbitol-6-phosphatase: GBC03_12175, GBC03_12885; mannitol-1-/sugar-/sorbitol-6-/2-deoxyglucose-6-phosphatase: hxpB (GBC03_18700).
  Mannitol => D-Mannitol 1-phosphate. Protein N(pi)-phospho-L-histidine + Mannitol <=> Protein histidine + D-Mannitol 1-phosphate (R02704, EC 2.7.1.197). Catalysed by mannitol PTS system EIIA component: cmtB (GBC03_26030); mannitol PTS system EIICBA or EIICB component: GBC03_03625, GBC03_26025.

Modules complete in this genome
  GDP-L-Fuc biosynthesis, GDP-Man => GDP-L-Fuc (M01016)
  GDP-Man biosynthesis, Fru-6P => GDP-Man (M01000)
